A KEGG organism pathway
Organism: Roseobacter ponti (Prokaryotes > Bacteria > Alphaproteobacteria > Roseobacter)
Derived from the reference map by orthology, which does not show that the pathway is active here.

## Reaction sequence 1
Step 1: Uracil <=> 5,6-Dihydrouracil. 5,6-Dihydrouracil + NAD+ <=> Uracil + NADH + H+ (R00977, EC 1.3.1.1). Catalysed by dihydropyrimidine dehydrogenase (NAD+) subunit PreT: G3256_02270; dihydropyrimidine dehydrogenase (NAD+) subunit PreA: preA (G3256_02275).
Step 2: 5,6-Dihydrouracil <=> 3-Ureidopropionate. 5,6-Dihydrouracil + H2O <=> 3-Ureidopropionate (R02269, EC 3.5.2.2). Catalysed by dihydropyrimidinase: hydA (G3256_02300), hydA (G3256_18940).
Step 3: 3-Ureidopropionate <=> beta-Alanine. 3-Ureidopropionate + H2O <=> beta-Alanine + CO2 + Ammonia (R00905, EC 3.5.1.6). Catalysed by beta-ureidopropionase / N-carbamoyl-L-amino-acid hydrolase: G3256_01790, G3256_02290.
Step 4: New starting compound: Thymine => (R)-5,6-Dihydrothymine. (R)-5,6-Dihydrothymine + NAD+ <=> Thymine + NADH + H+ (R11026, EC 1.3.1.1). Catalysed by dihydropyrimidine dehydrogenase (NAD+) subunit PreT: G3256_02270; dihydropyrimidine dehydrogenase (NAD+) subunit PreA: preA.
Step 5: (R)-5,6-Dihydrothymine => (R)-3-Ureidoisobutyrate. (R)-5,6-Dihydrothymine + H2O <=> (R)-3-Ureidoisobutyrate (R03055, EC 3.5.2.2). Catalysed by dihydropyrimidinase: hydA.
Step 6: (R)-3-Ureidoisobutyrate => (R)-3-Amino-2-methylpropanoate. (R)-3-Ureidoisobutyrate + H2O <=> (R)-3-Amino-2-methylpropanoate + CO2 + Ammonia (R04666, EC 3.5.1.6). Catalysed by beta-ureidopropionase / N-carbamoyl-L-amino-acid hydrolase: G3256_01790, G3256_02290.

## Further reactions
Propenoyl-CoA <=> 3-Hydroxypropionyl-CoA. 3-Hydroxypropionyl-CoA <=> Propenoyl-CoA + H2O (R03045, EC 4.2.1.17). Catalysed by 3-hydroxyacyl-CoA dehydrogenase / enoyl-CoA hydratase / 3-hydroxybutyryl-CoA epimerase: G3256_13895.
3-Oxopropanoate => Acetyl-CoA. 3-Oxopropanoate + CoA + NAD+ <=> Acetyl-CoA + CO2 + NADH + H+ (R00705, EC 1.2.1.18, 1.2.1.27). Catalysed by malonate-semialdehyde dehydrogenase (acetylating) / methylmalonate-semialdehyde dehydrogenase: G3256_10025, G3256_12510.
3-Oxopropanoate => Acetyl-CoA. 3-Oxopropanoate + CoA + NADP+ <=> Acetyl-CoA + CO2 + NADPH + H+ (R00706, EC 1.2.1.18). Catalysed by malonate-semialdehyde dehydrogenase (acetylating) / methylmalonate-semialdehyde dehydrogenase: G3256_10025, G3256_12510.
beta-Alanine <=> 3-Oxopropanoate. beta-Alanine + 2-Oxoglutarate <=> 3-Oxopropanoate + L-Glutamate (R00908, EC 2.6.1.19). Catalysed by 4-aminobutyrate aminotransferase / (S)-3-amino-2-methylpropionate transaminase / 5-aminovalerate transaminase: gabT (G3256_18835).
Malonyl-CoA => Acetyl-CoA. Malonyl-CoA <=> Acetyl-CoA + CO2 (R00233, EC 4.1.1.9). Catalysed by malonyl-CoA decarboxylase: G3256_04060.
3-Aminopropanal => beta-Alanine. 3-Aminopropanal + NAD+ + H2O <=> beta-Alanine + NADH + H+ (R00904, EC 1.2.1.3). Catalysed by aldehyde dehydrogenase (NAD+): G3256_01400, G3256_01540, G3256_17105.
4-Aminobutyraldehyde => 4-Aminobutanoate. 4-Aminobutyraldehyde + NAD+ + H2O <=> 4-Aminobutanoate + NADH + H+ (R02549, EC 1.2.1.3). Catalysed by aldehyde dehydrogenase (NAD+): G3256_01400, G3256_01540, G3256_17105.

## Compounds on the reference map, across all species
Acetyl-CoA; L-Aspartate; Malonyl-CoA; beta-Alanine; Propanoyl-CoA; Uracil; L-Histidine; 3-Oxopropanoate; Spermidine; 4-Aminobutanoate; Malonate; Carnosine; 5,6-Dihydrouracil; 4-Aminobutyraldehyde; Spermine; Propynoate; Pantothenate; Propenoyl-CoA; 1,3-Diaminopropane; 3-Hydroxypropanoate; N-Acetyl-beta-alanine; beta-Alanyl-N(pi)-methyl-L-histidine; beta-Alanyl-CoA; 3-Ureidopropionate; D-4'-Phosphopantothenate; Quinolinate; beta-Alanyl-L-arginine; beta-Alanyl-L-lysine; 3-Aminopropanal; 3-Hydroxypropionyl-CoA; beta-Nitropropanoate; 3-Aminopropiononitrile

Name of this pathway: beta-Alanine metabolism - Roseobacter ponti
KEGG pathway rpon00410
Class: Metabolism > Metabolism of other amino acids

## Modules complete in this genome
Pyrimidine degradation, uracil => beta-alanine, thymine => 3-aminoisobutanoate (M00046)

## Related pathways
Fatty acid biosynthesis; Pyrimidine metabolism; Alanine, aspartate and glutamate metabolism; Arginine and proline metabolism; Cyanoamino acid metabolism; Propanoate metabolism; Pantothenate and CoA biosynthesis
